Aminoacyl-tRNA synthetases in Devosia A16

Genome GCF_001402915.1 (Alphaproteobacteria); 23 of 26 orthologous groups present.

- AlaS, Alanyl-tRNA synthetase (COG0013; EC 6.1.1.7): APS40_RS23645 (WP_055049377.1, 879 aa)
- ArgS, Arginyl-tRNA synthetase (COG0018; EC 6.1.1.19): APS40_RS20475 (WP_082434569.1, 598 aa)
- AspS, Aspartyl-tRNA synthetase (COG0173; EC 6.1.1.12): APS40_RS21320 (WP_055048952.1, 590 aa)
- CysS, Cysteinyl-tRNA synthetase (COG0215; EC 6.1.1.16): APS40_RS18430 (WP_236884292.1, 442 aa)
- GatA, Asp-tRNAAsn/Glu-tRNAGln amidotransferase A subunit or related amidase (COG0154; EC 6.3.5.7): APS40_RS04535 (WP_055045936.1, 573 aa), APS40_RS12475 (WP_055047359.1, 464 aa), APS40_RS15860 (WP_055047978.1, 493 aa), APS40_RS21205 (WP_055048934.1, 494 aa)
- GatB, Asp-tRNAAsn/Glu-tRNAGln amidotransferase B subunit (COG0064): APS40_RS21230 (WP_055048938.1, 499 aa)
- GatC, Asp-tRNAAsn/Glu-tRNAGln amidotransferase C subunit (COG0721): APS40_RS21195 (WP_055048932.1, 95 aa)
- GlyS, Glycyl-tRNA synthetase beta subunit (COG0751; EC 6.1.1.14): APS40_RS17410 (WP_055048257.1, 674 aa)
- GlyQ, Glycyl-tRNA synthetase alpha subunit (COG0752; EC 6.1.1.14): APS40_RS17500 (WP_055048275.1, 308 aa)
- GRS1, Glycyl-tRNA synthetase (COG0423; EC 6.1.1.14): APS40_RS06660 (WP_055046303.1, 254 aa)
- HisS, Histidyl-tRNA synthetase (COG0124; EC 6.1.1.21): APS40_RS16930 (WP_055048172.1, 481 aa)
- IleS, Isoleucyl-tRNA synthetase (COG0060; EC 6.1.1.5): APS40_RS17060 (WP_055049706.1, 983 aa)
- LeuS, Leucyl-tRNA synthetase (COG0495; EC 6.1.1.4): APS40_RS10730 (WP_055047038.1, 877 aa)
- LysS, Lysyl-tRNA synthetase (class I) (COG1384; EC 6.1.1.6): APS40_RS16105 (WP_055048025.1, 536 aa)
- MetG, Methionyl-tRNA synthetase (COG0143; EC 6.1.1.10): APS40_RS22290 (WP_055049132.1, 515 aa)
- PheS, Phenylalanyl-tRNA synthetase alpha subunit (COG0016; EC 6.1.1.20): APS40_RS13000 (WP_055047455.1, 376 aa)
- PheT, Phenylalanyl-tRNA synthetase beta subunit (COG0072; EC 6.1.1.20): APS40_RS12990 (WP_055047453.1, 802 aa)
- ProS, Prolyl-tRNA synthetase (COG0442; EC 6.1.1.15): APS40_RS22720 (WP_055049213.1, 449 aa)
- SerS, Seryl-tRNA synthetase (COG0172; EC 6.1.1.11): APS40_RS20515 (WP_055048813.1, 441 aa)
- TrpS, Tryptophanyl-tRNA synthetase (COG0180; EC 6.1.1.2): APS40_RS11370 (WP_055047156.1, 347 aa)
- TyrS, Tyrosyl-tRNA synthetase (COG0162; EC 6.1.1.1): APS40_RS23075 (WP_055049273.1, 418 aa)
- ThrS, Threonyl-tRNA synthetase (COG0441; EC 6.1.1.3): APS40_RS23175 (WP_082434621.1, 656 aa)
- ValS, Valyl-tRNA synthetase (COG0525; EC 6.1.1.9): APS40_RS20425 (WP_055048797.1, 948 aa)
Not found in this genome: AsnS (COG0017), LysU (COG1190), SepRS (COG2024)
